One subsystem of AGORA2 Prevotella timonensis 4401737, a genome-scale metabolic model of Prevotella timonensis 4401737, version 2.01: 30 reactions and 9 genes.
Reactions are grouped by the subsystem they have in other AGORA2 strains.

reaction | equation | compartment | EC | gene rule | PMID
3-deoxy-D-manno-octulosonic-acid 8-phosphate synthease, reversible | D-Arabinose 5-phosphate + Water + Phosphoenolpyruvate <=> 3-Deoxy-D-manno-octulosonate 8-phosphate + hydrogenphosphate | cytoplasm | 2.5.1.55 | g.207241.CDS.2158 | -
3-deoxy-manno-octulosonate-8-phosphatase | Water + 3-Deoxy-D-manno-octulosonate 8-phosphate => 3-Deoxy-D-manno-2-octulosonate + hydrogenphosphate | cytoplasm | 3.1.3.45 | g.207241.CDS.391 | -
3-deoxy-manno-octulosonate cytidylyltransferase | CTP + 3-Deoxy-D-manno-2-octulosonate => CMP-3-deoxy-D-manno-octulosonate + Diphosphate | cytoplasm | 2.7.7.38 | g.207241.CDS.1130 or g.207241.CDS.2557 | -
3-deoxy-D-manno-octulosonic acid transferase | CMP-3-deoxy-D-manno-octulosonate + KDO-lipid IV(A) <=> CMP + proton + KDO(2)-lipid IV(A) | cytoplasm | 2.4.99.13 | - | -
Endotoxin Synthesis (lauroyl transferase) | Dodecanoyl-ACP (n-C12:0ACP) + KDO(2)-lipid IV(A) => acyl carrier protein + KDO(2)-lipid IV(A) with laurate | cytoplasm | 2.3.1.- | g.207241.CDS.1802 | -
Endotoxin Synthesis (myristoyl transferase) | KDO(2)-lipid IV(A) with laurate + Myristoyl-ACP (n-C14:0ACP) => acyl carrier protein + KDO(2)-lipid (A) | cytoplasm | 2.3.1.- | - | -
heptosyltransferase I (LPS core synthesis) | ADP-L-glycero-D-manno-heptose + KDO(2)-lipid (A) => ADP + proton + heptosyl-kdo2-lipidA | cytoplasm | 2.4.1.- | - | -
heptosyltransferase II (LPS core synthesis) | ADP-L-glycero-D-manno-heptose + heptosyl-kdo2-lipidA => ADP + proton + heptosyl-heptosyl-kdo2-lipidA | cytoplasm | 2.4.1.- | - | -
LPS heptose kinase I (LPS core synthesis) | ATP + heptosyl-heptosyl-kdo2-lipidA => ADP + proton + phospho-heptosyl-heptosyl-kdo2-lipidA | cytoplasm | 2.7.1.166 | - | -
heptosyltransferase III (LPS core synthesis) | ADP-L-glycero-D-manno-heptose + phospho-heptosyl-heptosyl-kdo2-lipidA => ADP + proton + heptosyl-phospho-heptosyl-heptosyl-kdo2-lipidA | cytoplasm | 2.4.1.- | - | -
LPS heptose kinase II (LPS core synthesis) | ATP + heptosyl-phospho-heptosyl-heptosyl-kdo2-lipidA => ADP + proton + phospho-heptosyl-phospho-heptosyl-heptosyl-kdo2-lipidA | cytoplasm | 2.7.1.167 | - | -
3-deoxy-D-manno-octulosonic acid transferase III (LPS core biosynthesis) | CMP-3-deoxy-D-manno-octulosonate + phospho-heptosyl-phospho-heptosyl-heptosyl-kdo2-lipidA => CMP + proton + kdo-phospho-heptosyl-phospho-heptosyl-heptosyl-kdo2-lipidA | cytoplasm | 2.4.99.12 | - | -
rhamnosyltransferase I (LPS core biosynthesis) | dTDP-L-rhamnose + kdo-phospho-heptosyl-phospho-heptosyl-heptosyl-kdo2-lipidA => dTDP + proton + inner core oligosaccharide lipid A (E coli) | cytoplasm | 2.4.1.- | - | -
glucosyltransferase I (LPS core synthesis) | inner core oligosaccharide lipid A (E coli) + UDPglucose => glucosyl-inner core oligosaccharide lipid A + proton + UDP | cytoplasm | 2.4.1.- | - | -
galactosyltransferase I (LPS core synthesis) | glucosyl-inner core oligosaccharide lipid A + UDPglucose => galactosyl-glucosyl-inner core oligosaccharide lipid A + proton + UDP | cytoplasm | 2.4.1.- | - | -
glucosyltransferase II (LPS core synthesis) | galactosyl-glucosyl-inner core oligosaccharide lipid A + UDPglucose => glucosyl-galactosyl-glucosyl-inner core oligosaccharide lipid A + proton + UDP | cytoplasm | 2.4.1.- | - | -
glucosyltransferase III (LPS core synthesis) | glucosyl-galactosyl-glucosyl-inner core oligosaccharide lipid A + UDPglucose => glucosyl-glucosyl-galactosyl-glucosyl-inner core oligosaccharide lipid A + proton + UDP | cytoplasm | 2.4.1.- | - | -
heptosyltransferase IV (LPS core synthesis) | ADP-L-glycero-D-manno-heptose + glucosyl-glucosyl-galactosyl-glucosyl-inner core oligosaccharide lipid A => ADP + core oligosaccharide lipid A + proton | cytoplasm | 2.4.1.56 | - | -
3-deoxy-D-manno-octulosonic acid transferase | CMP-3-deoxy-D-manno-octulosonate + 2,3,23-Tetrakis(beta-hydroxymyristoyl)-D-glucosaminyl-1,6-beta-D-glucosamine 1,4-bisphosphate => CMP + proton + KDO-lipid IV(A) | cytoplasm | 2.4.99.12 | - | -
sedoheptulose 7-phosphate isomerase (reversible) | Sedoheptulose 7-phosphate <=> D-Glycero-D-manno-heptose 7-phosphate | cytoplasm | 5.3.1.- | - | -
D-glycero-D-manno-heptose 7-phosphate kinase | ATP + D-Glycero-D-manno-heptose 7-phosphate => ADP + D-Glycero-D-manno-heptose 1,7-bisphosphate + proton | cytoplasm | 2.7.1.167, 2.7.7.70 | - | -
D-glycero-D-manno-heptose 1,7-bisphosphate phosphatase | D-Glycero-D-manno-heptose 1,7-bisphosphate + Water => D-Glycero-D-manno-heptose 1-phosphate + hydrogenphosphate | cytoplasm | 3.1.3.82, 3.1.3.83 | - | -
D-glycero-D-manno-hepose 1-phosphate adenyltransferase | ATP + D-Glycero-D-manno-heptose 1-phosphate + proton => ADP-D-glycero-D-manno-heptose + Diphosphate | cytoplasm | 2.7.1.167, 2.7.7.70 | - | -
ADP-D-glycero-D-manno-heptose epimerase | ADP-D-glycero-D-manno-heptose => ADP-L-glycero-D-manno-heptose | cytoplasm | 5.1.3.20 | - | -
dTDP-4-dehydrorhamnose reductase, reversible | dTDP-4-dehydro-6-deoxy-L-mannose(2-) + proton + Nicotinamide adenine dinucleotide phosphate - reduced <=> dTDP-L-rhamnose + Nicotinamide adenine dinucleotide phosphate | cytoplasm | 1.1.1.133 | g.207241.CDS.1498 or g.207241.CDS.1498 | -
UDP-3-O-acetylglucosamine deacetylase | Water + UDP-3-O-(3-hydroxytetradecanoyl)-N-acetylglucosamine => Acetate + UDP-3-O-(3-hydroxytetradecanoyl)-D-glucosamine | cytoplasm | 3.5.1.108 | - | -
UDP-3-O-(3-hydroxymyristoyl)glucosamine acyltransferase | (R)-3-Hydroxytetradecanoyl-[acyl-carrier protein] + UDP-3-O-(3-hydroxytetradecanoyl)-D-glucosamine => acyl carrier protein + proton + UDP-2,3-bis(3-hydroxytetradecanoyl)glucosamine | cytoplasm | 2.3.1.191 | g.207241.CDS.1284 | -
Lipid A disaccaride synthase | 2,3-Bis(3-hydroxytetradecanoyl)-beta-D-glucosaminyl 1-phosphate + UDP-2,3-bis(3-hydroxytetradecanoyl)glucosamine => proton + Lipid A Disaccharide + UDP | cytoplasm | 2.4.1.182 | g.207241.CDS.2222 | -
Tetraacyldisaccharide 4kinase | ATP + Lipid A Disaccharide => ADP + proton + 2,3,23-Tetrakis(beta-hydroxymyristoyl)-D-glucosaminyl-1,6-beta-D-glucosamine 1,4-bisphosphate | cytoplasm | 2.7.1.130 | g.207241.CDS.495 | -
UDP-sugar hydrolase | Water + UDP-2,3-bis(3-hydroxytetradecanoyl)glucosamine => 2 proton + 2,3-Bis(3-hydroxytetradecanoyl)-beta-D-glucosaminyl 1-phosphate + UMP | cytoplasm | 3.6.1.45 | - | -

Genes: g.207241.CDS.1802, g.207241.CDS.1130, g.207241.CDS.2557, g.207241.CDS.391, g.207241.CDS.2158, g.207241.CDS.2222, g.207241.CDS.1498, g.207241.CDS.495, g.207241.CDS.1284

Subsystem: Lipopolysaccharide biosynthesis